# RNA degradation - Cytobacillus pseudoceanisediminis
KEGG pathway cpss03018
Organism: Cytobacillus pseudoceanisediminis (Prokaryotes > Bacteria > Bacilli > Cytobacillus)
The steps and any description are KEGG's general ones. This genome's genes are matched to them by orthology.
Only part of this genome's gene assignments is listed here.
Class: Genetic Information Processing > Folding, sorting and degradation

Genes:
pfkA (M5V91_27150): 6-phosphofructokinase [K00850; EC 2.7.1.11]
pnp (M5V91_11575): polyribonucleotide nucleotidyltransferase [K00962; EC 2.7.7.8]
eno (M5V91_25145): enolase 1/2/3 [K01689; EC 4.2.1.11]
rho (M5V91_23235): transcription termination factor Rho [K03628]
recQ (M5V91_27445): ATP-dependent DNA helicase RecQ [K03654; EC 5.6.2.4]
hfq (M5V91_11090): host factor-I protein [K03666]
dnaK (M5V91_00130): molecular chaperone DnaK [K04043]
groL (M5V91_20615): chaperonin GroEL [K04077; EC 5.6.1.7]
M5V91_02665: DEAD/DEAH box helicase [K05592; EC 5.6.2.7]
M5V91_20865: DEAD/DEAH box helicase [K05592; EC 5.6.2.7]
M5V91_07050: ribonuclease J [K12574; EC 3.1.-.-]
rny (M5V91_11440): ribonucrease Y [K18682; EC 3.1.-.-]
